Organism: Gimesia algae. Proteins placed by automatic annotation (unreviewed entries).

Sub-pathway: thiamine phosphate from 4-amino-2-methyl-5-diphosphomethylpyrimidine and 4-methyl-5-(2-phosphoethyl)-thiazole
Step 1 of 1: thiamine phosphate synthase (EC 2.5.1.3). Genes: thiE (Pan161_60130, A0A517VMS3)
  4-methyl-5-(2-phosphooxyethyl)-thiazole + 4-amino-2-methyl-5-(diphosphooxymethyl)pyrimidine + H(+) = thiamine phosphate + diphosphate [RHEA:22328]
  2-(2-carboxy-4-methylthiazol-5-yl)ethyl phosphate + 4-amino-2-methyl-5-(diphosphooxymethyl)pyrimidine + 2 H(+) = thiamine phosphate + CO2 + diphosphate [RHEA:47848]
  2-[(2R,5Z)-2-carboxy-4-methylthiazol-5(2H)-ylidene]ethyl phosphate + 4-amino-2-methyl-5-(diphosphooxymethyl)pyrimidine + 2 H(+) = thiamine phosphate + CO2 + diphosphate [RHEA:47844]

Sub-pathway: thiamine diphosphate from thiamine phosphate
Step 1 of 1: thiamine-phosphate kinase (EC 2.7.4.16). Genes: thiL (Pan161_08080, A0A517V843)
  thiamine phosphate + ATP = thiamine diphosphate + ADP [RHEA:15913]

Not placed at a step:
Member: phosphomethylpyrimidine synthase (EC 4.1.99.17). Genes: thiC (Pan161_02740, A0A517V6M3)
  5-amino-1-(5-phospho-beta-D-ribosyl)imidazole + S-adenosyl-L-methionine = 4-amino-2-methyl-5-(phosphooxymethyl)pyrimidine + CO + 5'-deoxyadenosine + formate + L-methionine + 3 H(+) [RHEA:24840]
Member: thiazole synthase (EC 2.8.1.10). Genes: thiG (Pan161_01350, A0A517V689)
  [ThiS sulfur-carrier protein]-C-terminal-Gly-aminoethanethioate + 2-iminoacetate + 1-deoxy-D-xylulose 5-phosphate = [ThiS sulfur-carrier protein]-C-terminal Gly-Gly + 2-[(2R,5Z)-2-carboxy-4-methylthiazol-5(2H)-ylidene]ethyl phosphate + 2 H2O + H(+) [RHEA:26297]
Other members. Genes: hcnC (Pan161_13110, A0A517V9K1)

Pathway: thiamine diphosphate biosynthesis (cofactor biosynthesis) in Gimesia algae.
